Fatty Acid Degradation in Aestuariibacter salexigens DSM 15300
Subsystem of EMBL GEMs Aestuariibacter salexigens DSM 15300, a genome-scale metabolic model of Aestuariibacter salexigens DSM 15300. It holds 3 reactions and 4 genes.
The model file names no subsystems; reactions are grouped by the subsystem or pathway that their identifiers have in BiGG, VMH, KEGG or MetaCyc, so a group may be only a fragment of its pathway.

reaction | equation | compartment | EC | gene rule | PMID
Acyl-CoA dehydrogenase (butanoyl-CoA) | Crotonoyl-CoA + H+ + Nicotinamide adenine dinucleotide - reduced => Butanoyl-CoA + Nicotinamide adenine dinucleotide | cytosol | 1.3.99.2 | WP_026374725.1 or WP_026376005.1 | -
Acyl-CoA dehydrogenase (hexanoyl-CoA) | H+ + Trans-Hex-2-enoyl-CoA + Nicotinamide adenine dinucleotide - reduced => Hexanoyl-CoA (n-C6:0CoA) + Nicotinamide adenine dinucleotide | cytosol | 1.3.1.44 | WP_026374725.1 or WP_026376005.1 or WP_051275294.1 | -
Fatty acid  CoA ligase  tetradecanoate | ATP + Coenzyme A + Tetradecanoate (n-C14:0) => AMP + Diphosphate + Tetradecanoyl-CoA (n-C14:0CoA) | cytosol | - | WP_026376141.1 | -

Genes: WP_026374725.1, WP_026376005.1, WP_051275294.1, WP_026376141.1